Pathway: Protein export - Frateuria edaphi
KEGG pathway fed03060
Organism: Frateuria edaphi (Prokaryotes > Bacteria > other Gammaproteobacteria > Frateuria)
Projected from a reference pathway through KEGG orthologs, so not all of it need apply to this organism.
Class: Genetic Information Processing > Folding, sorting and degradation

Genes
secY (LQ772_04015): preprotein translocase subunit SecY [K03076]
secE (LQ772_03850): preprotein translocase subunit SecE [K03073]
secG (LQ772_08870): preprotein translocase subunit SecG [K03075]
secD (LQ772_04950): protein translocase subunit SecD [K03072]
secF (LQ772_04955): protein translocase subunit SecF [K03074]
yajC (LQ772_04945): preprotein translocase subunit YajC [K03210]
LQ772_07920: YidC/Oxa1 family membrane protein insertase [K03217]
yidC (LQ772_16855): membrane protein insertase YidC [K03217]
secA (LQ772_02130): preprotein translocase subunit SecA [K03070; EC 7.4.2.8]
secB (LQ772_15350): protein-export chaperone SecB [K03071]
ffh (LQ772_05230): signal recognition particle protein [K03106; EC 3.6.5.4]
ffs (LQ772_10100): signal recognition particle sRNA small type [K01983]
ftsY (LQ772_03220): signal recognition particle-docking protein FtsY [K03110]
tatA (LQ772_15120): twin-arginine translocase TatA/TatE family subunit [K03116]
tatB (LQ772_15115): Sec-independent protein translocase protein TatB [K03117]
tatC (LQ772_15110): twin-arginine translocase subunit TatC [K03118]
lepB (LQ772_04055): signal peptidase I [K03100; EC 3.4.21.89]
lepB (LQ772_09105): signal peptidase I [K03100; EC 3.4.21.89]
lspA (LQ772_10335): signal peptidase II [K03101; EC 3.4.23.36]
